D-alanine biosynthesis in Nocardia farcinica IFM 10152

Class: Amino-acid biosynthesis. Proteins placed by automatic annotation (unreviewed entries).

Sub-pathway: D-alanine from L-alanine
Step 1 of 1: alanine racemase (EC 5.1.1.1). Genes: alr (NFA_8790, Q5Z1G7)
  L-alanine = D-alanine [RHEA:20249]
